Pathway: beta-Alanine metabolism - Methanocaldococcus lauensis SG1
KEGG pathway mesa00410
Organism: Methanocaldococcus lauensis SG1 (Prokaryotes > Archaea > Methanobacteriota > Methanocaldococcus)
Derived from the reference map by orthology, which does not show that the pathway is active here.
Class: Metabolism > Metabolism of other amino acids

Reactions:
* beta-Alanine => D-4'-Phosphopantothenate. ATP + (R)-4-Phosphopantoate + beta-Alanine <=> AMP + Diphosphate + D-4'-Phosphopantothenate (R09379, EC 6.3.2.36). Catalysed by 4-phosphopantoate---beta-alanine ligase: MLASG1_0062.
* L-Aspartate => beta-Alanine. L-Aspartate <=> beta-Alanine + CO2 (R00489, EC 4.1.1.11). Catalysed by tyrosine decarboxylase / aspartate 1-decarboxylase: mfnA (MLASG1_0960).
